Organism: Salmonella enterica subsp. enterica serovar Typhimurium str. 14028S. Proteins placed by automatic annotation (unreviewed entries).

Sub-pathway: AMP from ADP
Step 1 of 1: adenylate kinase (EC 2.7.4.3). Genes: adk (STM14_0574, A0A0F6AXW9)
  AMP + ATP = 2 ADP [RHEA:12973]

Sub-pathway: AMP from adenine
Step 1 of 1: adenine phosphoribosyltransferase (EC 2.4.2.7). Genes: apt (STM14_0568, A0A0F6AXW3)
  AMP + diphosphate = 5-phospho-alpha-D-ribose 1-diphosphate + adenine [RHEA:16609]

Pathway: AMP biosynthesis via salvage pathway (purine metabolism) in Salmonella enterica subsp. enterica serovar Typhimurium str. 14028S.
